Pathway: Lysosome - Mucilaginibacter gossypii
KEGG pathway mgos04142
Organism: Mucilaginibacter gossypii (Prokaryotes > Bacteria > Bacteroidota > Mucilaginibacter)
Projected from a reference pathway through KEGG orthologs, so not all of it need apply to this organism.
Class: Cellular Processes > Transport and catabolism

Genes
- DIU38_002075: glycosyl hydrolase [K01201; EC 3.2.1.45]
- DIU38_026685: glucan endo-1,6-beta-glucosidase [K01201; EC 3.2.1.45]
- DIU38_026890: glucosylceramidase [K01201; EC 3.2.1.45]
- DIU38_004175: alpha-N-acetylglucosaminidase [K01205; EC 3.2.1.50]
- DIU38_016820: alpha-N-acetylglucosaminidase [K01205; EC 3.2.1.50]
- DIU38_017875: alpha-N-acetylglucosaminidase [K01205; EC 3.2.1.50]
- DIU38_030975: alpha-N-acetylglucosaminidase [K01205; EC 3.2.1.50]
- DIU38_004280: beta-glucuronidase [K01195; EC 3.2.1.31]
- DIU38_001115: alpha-L-fucosidase [K01206; EC 3.2.1.51]
- DIU38_001130: alpha-L-fucosidase [K01206; EC 3.2.1.51]
- DIU38_002345: alpha-L-fucosidase [K01206; EC 3.2.1.51]
- DIU38_002715: alpha-L-fucosidase [K01206; EC 3.2.1.51]
- DIU38_002745: alpha-L-fucosidase [K01206; EC 3.2.1.51]
- DIU38_003285: alpha-L-fucosidase [K01206; EC 3.2.1.51]
- DIU38_004165: alpha-L-fucosidase [K01206; EC 3.2.1.51]
- DIU38_004170: alpha-L-fucosidase [K01206; EC 3.2.1.51]
- DIU38_004340: carbohydrate-binding protein [K01206; EC 3.2.1.51]
- DIU38_007015: alpha-L-fucosidase [K01206; EC 3.2.1.51]
- DIU38_007030: hypothetical protein [K01206; EC 3.2.1.51]
- DIU38_008395: alpha-L-fucosidase [K01206; EC 3.2.1.51]
- DIU38_013570: alpha-L-fucosidase [K01206; EC 3.2.1.51]
- DIU38_014920: hypothetical protein [K01206; EC 3.2.1.51]
- DIU38_021990: alpha-L-fucosidase [K01206; EC 3.2.1.51]
- DIU38_007025: family 20 glycosylhydrolase [K12373; EC 3.2.1.52]
- DIU38_007670: family 20 glycosylhydrolase [K12373; EC 3.2.1.52]
- DIU38_010760: family 20 glycosylhydrolase [K12373; EC 3.2.1.52]
- DIU38_013370: beta-N-acetylhexosaminidase [K12373; EC 3.2.1.52]
- DIU38_018325: beta-N-acetylhexosaminidase [K12373; EC 3.2.1.52]
- DIU38_018370: family 20 glycosylhydrolase [K12373; EC 3.2.1.52]
- DIU38_029425: family 20 glycosylhydrolase [K12373; EC 3.2.1.52]
- DIU38_029625: family 20 glycosylhydrolase [K12373; EC 3.2.1.52]
- DIU38_014895: SGNH/GDSL hydrolase family protein [K01186; EC 3.2.1.18]
- DIU38_001525: sulfatase [K01134; EC 3.1.6.8]
- DIU38_010960: deoxyribonuclease [K01158; EC 3.1.22.1]
- DIU38_014475: N(4)-(beta-N-acetylglucosaminyl)-L-asparaginase [K01444; EC 3.5.1.26]
- DIU38_015345: formylglycine-generating enzyme family protein [K13444; EC 1.8.3.7]
- DIU38_019685: formylglycine-generating enzyme family protein [K13444; EC 1.8.3.7]
